MapMan bin: Lipid metabolism > fatty acid biosynthesis > citrate shuttle > ATP-dependent citrate lyase heterodimer > alpha chain
Species: Brassica rapa
Database: MapMan bin assignment (PLAZA 5.0)
Identifier: 5.1.1.2.1
Parent bin: Lipid metabolism > fatty acid biosynthesis > citrate shuttle > ATP-dependent citrate lyase heterodimer

Genes assigned to this bin (2):
- BraA08t35369Z
- BraA09t37354Z
